Pathway: Mycolic acid biosynthesis - Sedimentibacter sp. zth1
KEGG pathway sedz00074
Organism: Sedimentibacter sp. zth1 (Prokaryotes > Bacteria > other Bacillota > Sedimentibacter)
Derived from the reference map by orthology, which does not show that the pathway is active here.
Class: Metabolism > Lipid metabolism

[Reactions]
Malonyl-CoA + Acyl-carrier protein => Malonyl-[acyl-carrier protein]. Malonyl-CoA + Acyl-carrier protein <=> CoA + Malonyl-[acyl-carrier protein] (R01626, EC 2.3.1.39). Catalysed by [acyl-carrier-protein] S-malonyltransferase: fabD (JYG23_12835), JYG23_13495.
Apo-[acyl-carrier protein] => Acyl-carrier protein. CoA + Apo-[acyl-carrier protein] <=> Adenosine 3',5'-bisphosphate + Acyl-carrier protein (R01625, EC 2.7.8.7). Catalysed by holo-[acyl-carrier protein] synthase: acpS (JYG23_00845).

[Other genes on the map]
acpP (JYG23_03830): acyl carrier protein [K02078]
JYG23_12825: acyl carrier protein [K02078]
